A KEGG organism pathway
Organism: Giardia lamblia (Eukaryotes > Protists > Metamonada > Diplomonads)
Derived from the reference map by orthology, which does not show that the pathway is active here.
Only part of this genome's gene assignments is listed here.

[Reaction sequence 1 (genes listed for only part of it)]
(1) Phosphatidate => CDP-diacylglycerol. CTP + Phosphatidate <=> Diphosphate + CDP-diacylglycerol (R01799, EC 2.7.7.41). Catalysed by phosphatidate cytidylyltransferase: GL50803_0016906.
(2) CDP-diacylglycerol => Phosphatidylserine. Reaction R01800.
(3) Phosphatidylserine => Phosphatidylethanolamine. Phosphatidylserine <=> Phosphatidylethanolamine + CO2 (R02055, EC 4.1.1.65). Catalysed by phosphatidylserine decarboxylase: GL50803_0016495.

[Further reactions]
- Ethanolamine => Ethanolamine phosphate. ATP + Ethanolamine <=> ADP + Ethanolamine phosphate (R01468, EC 2.7.1.82). Catalysed by ethanolamine kinase: GL50803_004596.
- 1-Acyl-sn-glycero-3-phosphocholine => Phosphatidylcholine. Acyl-CoA + 1-Acyl-sn-glycero-3-phosphocholine <=> CoA + Phosphatidylcholine (R01318, EC 2.3.1.23). Catalysed by lysophosphatidylcholine acyltransferase / lyso-PAF acetyltransferase: GL50803_0015987, GL50803_007126.
- sn-Glycerol 3-phosphate => 1-Acyl-sn-glycerol 3-phosphate. sn-Glycerol 3-phosphate + Acyl-CoA <=> 1-Acyl-sn-glycerol 3-phosphate + CoA (R00851, EC 2.3.1.15). Catalysed by glycerol-3-phosphate O-acyltransferase 3/4: GL50803_0014403.
- CDP-diacylglycerol => 1-Phosphatidyl-D-myo-inositol. CDP-diacylglycerol + myo-Inositol <=> CMP + 1-Phosphatidyl-D-myo-inositol (R01802, EC 2.7.8.11). Catalysed by CDP-diacylglycerol--inositol 3-phosphatidyltransferase: GL50803_009829.
- 1-Acyl-sn-glycero-3-phosphoglycerol => Phosphatidylglycerol. Acyl-CoA + 1-Acyl-sn-glycero-3-phosphoglycerol <=> CoA + Phosphatidylglycerol (R09036, EC 2.3.1.-). Catalysed by lysophosphatidylcholine acyltransferase / lyso-PAF acetyltransferase: GL50803_0015987, GL50803_007126.

The pathway described above: Glycerophospholipid metabolism - Giardia lamblia
KEGG pathway gla00564
Class: Metabolism > Lipid metabolism
